Fatty Acid Degradation in Deinococcus wulumuqiensis R13
Subsystem of EMBL GEMs Deinococcus wulumuqiensis R13, a genome-scale metabolic model of Deinococcus wulumuqiensis R13. It holds 3 reactions and 5 genes.
The model file names no subsystems; reactions are grouped by the subsystem or pathway that their identifiers have in BiGG, VMH, KEGG or MetaCyc, so a group may be only a fragment of its pathway.

reaction | equation | compartment | EC | gene rule | PMID
Acyl-CoA dehydrogenase (butanoyl-CoA) | Crotonoyl-CoA + H+ + NADH → Butanoyl-CoA + NAD+ | cytosol | 1.3.99.2 | WP_017871600.1 or WP_017871985.1 or WP_025568120.1 | -
Acyl-CoA dehydrogenase (hexanoyl-CoA) | H+ + Trans-Hex-2-enoyl-CoA + NADH → Hexanoyl-CoA (n-C6:0CoA) + NAD+ | cytosol | 1.3.1.44 | WP_017871600.1 or WP_025568120.1 | -
Fatty acid  CoA ligase  tetradecanoate | ATP + CoA + Tetradecanoate (n-C14:0) → AMP + Diphosphate + Tetradecanoyl-CoA (n-C14:0CoA) | cytosol | - | WP_017869589.1 or WP_017869733.1 | -

Genes: WP_017871600.1, WP_017871985.1, WP_025568120.1, WP_017869589.1, WP_017869733.1